Polypeptide chain elongation in Microbacterium aerolatum

Class: Protein biosynthesis. Proteins placed by automatic annotation (unreviewed entries).

Other members. Genes: efp (MAE01_12180, A0A511AD91)
